# Cby2
Organism: Rattus norvegicus (translated from human by orthology)
Evidence: text mining, prediction, high-throughput screens or automatic expansion of pathway diagrams; not curated as such by hand
Identifier: Q6AXV6
Protein name: Protein chibby homolog 2

Text-mined or predicted regulation:
- Transcription factors without a cited paper, each regulates transcription of Cby2: A0A8I5ZMQ8, Foxa1 [PAZAR, DoRothEA confidence D]; Esr1 [HOCOMOCO, JASPAR, PAZAR, DoRothEA confidence C]; Gata2 [JASPAR, PAZAR, DoRothEA confidence C]; Gata3 [HOCOMOCO, PAZAR, DoRothEA confidence C]; Spi1 [ENCODE-proximal]